Pathway: IgSF CAM signaling - Chiloscyllium punctatum (brownbanded bambooshark)
KEGG pathway cpun04517
Organism: Chiloscyllium punctatum (brownbanded bambooshark) (Eukaryotes > Animals > other Vertebrates > Cartilaginous fishes)
The steps and any description are KEGG's general ones. This genome's genes are matched to them by orthology.

Interactions and regulation (reference wiring, genes placed by orthology)
Key: -> activation, -| inhibition, => induced expression, =| repressed expression, --- binding, -+- dissociation, ..> indirect effect, -/- lost interaction, ... state change.
nrcama --- nrcama
nrcama -> plxna4/plxna2/140483586 [PLXNA]; ank3b/140485944 [ANK2]; ezrb; kcnq2b/kcnq3
ank3b/140485944 [ANK2] --- sptbn5 group (sptbn5, sptbn1, sptan1, 140454472 [SPTBN1_4_5], 140476474 [SPTBN1_4_5], 140457050 [SPTBN2])
ezrb --- actb2 group (actb2, 140464004 [ACTB_G1], 140476837 [ACTB_G1], 140476838 [ACTB_G1], 140476839 [ACTB_G1], 140476840 [ACTB_G1], 140476998 [ACTB_G1], 140476999 [ACTB_G1], 140477000 [ACTB_G1])
140468593 [F11R]/140468596 [F11R] --- 140468593 [F11R]/140468596 [F11R]
140468593 [F11R]/140468596 [F11R] -> afdna; rapgef2b/140492006 [RAPGEF6]; the complex of pard3aa + prkci; tjp1a/tjp2a
rapgef2b/140492006 [RAPGEF6] -> 140457851 [RAP1B]
afdna -> 140457851 [RAP1B]
nfasca --- nrcama
cntn1b --- nrcama
gldn --- nrcama
dcc -> 140476938 [PTK2]; 140479059 [NCK1]; plcg1/plcg2/140476966 [PLCG1]
140476938 [PTK2] -> 140462935 [SRC]
140462935 [SRC] -> rhocb/140483613 [RHOA]
plcg1/plcg2/140476966 [PLCG1] -> D-myo-Inositol 1,4,5-trisphosphate
140479059 [NCK1] -> cdc42; 140489038 [RAC1]
140462935 [SRC] -> the complex of unc5b group (unc5b, unc5a, 140459648 [UNC5], 140485579 [UNC5]) + dcc (phosphorylation)
the complex of unc5b group + dcc -> ptpn11b/ptpn11a
140476938 [PTK2] -> the complex of unc5b group + dcc (phosphorylation)
140471350 [ITGA5]/140465914 [ITGB3] --- 140468593 [F11R]/140468596 [F11R]
itgb2 --- 140468593 [F11R]/140468596 [F11R]
jam3b/140486500 [JAM2] --- 140486500 [JAM2]
140486500 [JAM2] -> the complex of pard3aa + prkci; tjp1a/tjp2a
itga4/140480764 [ITGB1]/140480767 [ITGB1] --- 140486500 [JAM2]
jam3b/140486500 [JAM2] --- jam3b
jam3b -> the complex of pard3aa + prkci; tjp1a/tjp2a
cxadr --- jam3b
itgb2 --- jam3b
gldn --- nfasca
nfasca -> ank3b/140485944 [ANK2]; ezrb; 140471320 [SCN8A]
slit2/140463354 [SLIT1] --- robo1
robo1 -> abl1
robo1 -| akt1/140482816 [AKT]
abl1 -| ctnnb1 (phosphorylation)
ctnnb1 --- 140476719 [CDH2]
akt1/140482816 [AKT] -| gsk3ba (phosphorylation)
gsk3ba -| ctnnb1 (phosphorylation)
robo3 -> robo1
140471350 [ITGA5]/140465914 [ITGB3] --- jam3b
140486472 [JAM4] --- 140486472 [JAM4]
140486472 [JAM4] -> magi1b
jam3b --- cxadr
cxadr -> tjp1a; 140487612 [MPDZ]; magi1b; 140492006 [RAPGEF6]
magi1b -> 140457851 [RAP1B]
140492006 [RAPGEF6] -> 140457851 [RAP1B]
cxadr --- cxadr
nrcama --- nfasca
the complex of cntnap1 + cntn1b --- nfasca
140479059 [NCK1] -> the complex of 140458268 [WASL] + 140479134 [PAK2]/140495989 [PAK3]/140483308 [PAK5]
the complex of 140458268 [WASL] + 140479134 [PAK2]/140495989 [PAK3]/140483308 [PAK5] -> actb2 group
140494115 [ESAM] --- 140494115 [ESAM]
140494115 [ESAM] -> magi1b
clmpa --- clmpa
clmpa -> tjp1a
cntn1b --- cntn1b
cntn1b -> epb41l2/140462946 [EPB41L1_2_3]/140477422 [EPB41L1_2_3]
epb41l2/140462946 [EPB41L1_2_3]/140477422 [EPB41L1_2_3] --- sptan1/140457050 [SPTBN2]
nfasca --- cntn1b
nrcama --- cntn1b
140458182 [PTPRZ] --- cntn1b
cntnap1 -> cntn1b
slit2 --- robo1
robo1 -> unc5b group; cdc42; 140468571 [PXN]; git1
unc5b group -| kdr
cdc42 -> 140464078 [BAIAP2]
140464078 [BAIAP2] -> actb2 group (indirect effect)
ptprfa/140494541 [PTPRS] --- ptprfa/140494541 [PTPRS]
ptprfa/140494541 [PTPRS] -> ppfia2 group (ppfia2, ppfia4, ppfia3, 140493853 [PPFIA]); the complex of caskin1/140463836 [CASKIN] + caska; 140480385 [TRIO]
ppfia2 group -> 140458142 [ERC1]; rims1a; git1; grip1/grip2b
140480385 [TRIO] -> rhocb/140483613 [RHOA]; 140489038 [RAC1]
lrrc4ba --- ptprfa/140494541 [PTPRS]
140493786 [LRRC4C] --- ptprfa
cd2ap -> 140479349 [NPHS2] (indirect effect)
140479349 [NPHS2] -> 140481688 [TRPC6]; actb2 group
tjp1a -> magi1b/magi2a (indirect effect)
magi1b/magi2a -> actb2 group
140479059 [NCK1] -> 140458268 [WASL] (indirect effect)
140458268 [WASL] -> arpc5lb group (arpc5lb, arpc3, arpc1b, arpc2, 140479788 [ARPC5], 140483671 [ARPC4], 140464355 [ARPC1A_B], 140480815 [ACTR3], 140482334 [ACTR3], 140483352 [ACTR2]) (indirect effect)
arpc5lb group -> actb2 group
140468981 [NTRK3] --- 140494541 [PTPRS]
140494541 [PTPRS] -> ctnnb1 (dephosphorylation)
ctnnb1 --- cdh31
slitrk6/slitrk2/140481542 [SLITRK1] --- 140494541 [PTPRS]
140468592 [MPZ] --- 140468592 [MPZ]
140468592 [MPZ] -> pmp22b
rhocb/140483613 [RHOA]/140489038 [RAC1] -> 140476938 [PTK2]; bcar1; 140468571 [PXN]; 140465901 [MYLK] (indirect effect)
rhocb/140483613 [RHOA]/140489038 [RAC1] -> msna/ezrb/140481367 [RDX]; actn1/140454623 [ACTN1_4]
actn1/140454623 [ACTN1_4] --- actb2 group
msna/ezrb/140481367 [RDX] --- actb2 group
prkcba/140464124 [PRKCA] -> mapk8a/mapk10/140492082 [JNK]; mapk1 (indirect effect)
nectin1b/140481634 [NECTIN3]/140468487 [NECTIN4] --- nectin1b
nectin1b -> afdna
afdna -> 140481559 [LMO7]; ssx2ipa/140468167 [SSX2IP]; actn1/140454623 [ACTN1_4]; 140484571 [SORBS1]; 140484676 [VCL]; cdc42
ssx2ipa/140468167 [SSX2IP] -> actb2 group
140481559 [LMO7] -> actb2 group
actn1/140454623 [ACTN1_4] -> actb2 group
cdc42 -> iqgap1 (indirect effect)
140457851 [RAP1B] -> iqgap1 (indirect effect)
140484571 [SORBS1] -> actb2 group
140484676 [VCL] -> actb2 group
140481634 [NECTIN3] group (140481634 [NECTIN3], 140458840 [NECTIN2], 140458846 [NECTIN2], 140459011 [NECTIN2]) --- 140458840 [NECTIN2]/140458846 [NECTIN2]/140459011 [NECTIN2]
140458840 [NECTIN2]/140458846 [NECTIN2]/140459011 [NECTIN2] -> afdna
GD1b/D-Galactosyl-N-acetyl-D-galactosaminyl-(N-acetylneuraminyl)-D-galactosyl-D-glucosylceramide/N-Acetylneuraminyl-D-galactosyl-N-acetyl-D-galactosaminyl-(N-acetylneuraminyl)-D-galactosyl-D-glucosylceramide --- 140459026 [MAG]
140459026 [MAG] -> 140467257 [TUBA] group (140467257 [TUBA], 140470069 [TUBA], 140470128 [TUBA], 140470135 [TUBA], 140470136 [TUBA], 140471116 [TUBA], 140471211 [TUBA], 140471212 [TUBA], 140471292 [TUBA], 140472451 [TUBA], 140472800 [TUBA], 140481812 [TUBA], 140482452 [TUBA], 140482453 [TUBA], 140482454 [TUBA], 140482455 [TUBA], 140482458 [TUBA], 140455191 [TUBB], 140463113 [TUBB], 140463148 [TUBB], 140464887 [TUBB], 140469608 [TUBB], 140469609 [TUBB], 140469640 [TUBB], 140469642 [TUBB], 140476906 [TUBB], 140496400 [TUBB]); 140487871 [DYNLL]/140491513 [DYNLL]
cd226 --- 140458840 [NECTIN2]/140458846 [NECTIN2]/140459011 [NECTIN2]
nectin1b group (nectin1b, 140481634 [NECTIN3], 140458840 [NECTIN2], 140458846 [NECTIN2], 140459011 [NECTIN2], 140468487 [NECTIN4]) --- 140481634 [NECTIN3]
140481634 [NECTIN3] -> afdna
nectin1b/140468487 [NECTIN4] --- 140468487 [NECTIN4]
140468487 [NECTIN4] -> afdna
140494157 [CADM1]/140481634 [NECTIN3] --- 140494157 [CADM1]
140494157 [CADM1] -> caska; 140465805 [MPP3]/140480429 [MPP6]; epb41l2/140462946 [EPB41L1_2_3]/140477422 [EPB41L1_2_3]
140465805 [MPP3]/140480429 [MPP6] -> actb2 group (indirect effect)
caska -> actb2 group (indirect effect)
epb41l2/140462946 [EPB41L1_2_3]/140477422 [EPB41L1_2_3] -> actb2 group (indirect effect)
140455130 [CD84]/140478516 [CD84]/140479058 [CD84] --- 140455130 [CD84]/140478516 [CD84]/140479058 [CD84]
140455130 [CD84]/140478516 [CD84]/140479058 [CD84] -> sh2d1aa; 140486353 [SH2D1B]; ptpn11b/ptpn11a; inpp5d; csk
sh2d1aa -> 140453351 [LCK]
140453351 [LCK] -> prkcq; inpp5d (phosphorylation)
plcg1/plcg2/140476966 [PLCG1] -> Calcium cation (indirect effect)
plcg1/plcg2/140476966 [PLCG1] -> mapk1 (indirect effect)
140493994 [CRTAM] --- 140494157 [CADM1]
140458840 [NECTIN2]/140458846 [NECTIN2]/140459011 [NECTIN2] --- cd226
cd226 -> itgb2; 140463801 [GRB2]
140463801 [GRB2] -> pik3r3b group (pik3r3b, pik3r1, pik3cb, pik3cd, 140492434 [PIK3CA_B_D]) (indirect effect)
pik3r3b group -> akt1/140482816 [AKT] (indirect effect)
akt1/140482816 [AKT] -| foxo1a (phosphorylation)
140463801 [GRB2] -> inpp5d
inpp5d -| map2k1/map2k2a; pik3r3b group; traf6 (indirect effect)
pik3r3b group -> 140464457 [PDPK1] (indirect effect)
140464457 [PDPK1] -> akt1/140482816 [AKT] (indirect effect)

Genes
140465901: myosin light chain kinase, smooth muscle-like [K00907; EC 2.7.11.18]
pik3cb (140479027): phosphatidylinositol-4,5-bisphosphate 3-kinase catalytic subunit alpha/beta/delta [K00922; EC 2.7.1.153]
pik3cd (140486928): phosphatidylinositol-4,5-bisphosphate 3-kinase catalytic subunit alpha/beta/delta [K00922; EC 2.7.1.153]
140492434: phosphatidylinositol-4,5-bisphosphate 3-kinase catalytic subunit alpha/beta/delta [K00922; EC 2.7.1.153]
plcg1 (140462898): phosphatidylinositol phospholipase C, gamma-1 [K01116; EC 3.1.4.11]
140476966: phosphatidylinositol phospholipase C, gamma-1 [K01116; EC 3.1.4.11]
ctnnb1 (140464857): catenin beta 1 [K02105]
pik3r3b (140479940): phosphoinositide-3-kinase regulatory subunit alpha/beta/delta [K02649]
pik3r1 (140496293): phosphoinositide-3-kinase regulatory subunit alpha/beta/delta [K02649]
140464124: classical protein kinase C alpha type [K02677; EC 2.7.11.13]
gsk3ba (140486326): glycogen synthase kinase 3 beta [K03083; EC 2.7.11.26]
inpp5d (140479089): phosphatidylinositol-3,4,5-trisphosphate 5-phosphatase 1 [K03084; EC 3.1.3.86]
traf6 (140493402): TNF receptor-associated factor 6 [K03175; EC 2.3.2.27]
fgb (140483285): fibrinogen beta chain [K03904]
fgg (140483165): fibrinogen gamma chain [K03905]
pard3aa (140480770): partitioning defective protein 3 [K04237]
rasa1b (140483947): Ras GTPase-activating protein 1 [K04352]
140459705: fibroblast growth factor receptor 1-like isoform X1 [K04362; EC 2.7.10.1]
140463801: growth factor receptor-bound protein 2 [K04364]
map2k1 (140469097): mitogen-activated protein kinase kinase 1 [K04368; EC 2.7.12.2]
map2k2a (140494514): mitogen-activated protein kinase kinase 2 [K04369; EC 2.7.12.2]
mapk1 (140487823): mitogen-activated protein kinase 1/3 [K04371; EC 2.7.11.24]
140489038: ras-related C3 botulinum toxin substrate 1-like [K04392]
cdc42 (140487139): cell division control protein 42 [K04393]
140479134: p21-activated kinase 2 [K04410; EC 2.7.11.1]
mapk8a (140484633): mitogen-activated protein kinase 8/9/10 (c-Jun N-terminal kinase) [K04440; EC 2.7.11.24]
140492082: mitogen-activated protein kinase 8/9/10 (c-Jun N-terminal kinase) [K04440; EC 2.7.11.24]
mapk10 (140496242): mitogen-activated protein kinase 8/9/10 (c-Jun N-terminal kinase) [K04440; EC 2.7.11.24]
akt1 (140476280): RAC-alpha serine/threonine-protein kinase isoform X1 [K04456; EC 2.7.11.1]
140482816: RAC-gamma serine/threonine-protein kinase isoform X1 [K04456; EC 2.7.11.1]
rhocb (140467488): Ras homolog gene family, member A [K04513]
140483613: Ras homolog gene family, member A [K04513]
appa (140486498): amyloid beta A4 protein [K04520]
140478772: interleukin 1 receptor accessory protein [K04723]
140471320: voltage-gated sodium channel type VIII alpha [K04840]
140466683: potassium voltage-gated channel Shaker-related subfamily A member 1 [K04874]
140467262: potassium voltage-gated channel Shaker-related subfamily A member 2 [K04875]
140493815: potassium voltage-gated channel Shaker-related subfamily A member 4 [K04877]
140466680: potassium voltage-gated channel Shaker-related subfamily A member 6 [K04879]
kcnq2b (140462815): potassium voltage-gated channel KQT-like subfamily member 2 [K04927]
kcnq3 (140477121): potassium voltage-gated channel KQT-like subfamily member 3 [K04928]
140481688: transient receptor potential cation channel subfamily C member 6 [K04969]
kdr (140476653): (RefSeq) vascular endothelial growth factor receptor 2 [K05098; EC 2.7.10.1]
140468981: neurotrophic tyrosine kinase, receptor type 3 [K05101; EC 2.7.10.1]
140464078: BAI1-associated protein 2 [K05627]
magi2a (140466878): atrophin-1 interacting protein 1 [K05629]
magi1b (140483824): atrophin-1 interacting protein 3 (BAI1-associated protein 1) [K05631]
cdh31 (140496393): (RefSeq) B-cadherin isoform X1 [K05689]
140464004: actin, cytoplasmic type 5 [K05692]
actb2 (140464365): (RefSeq) actin, cytoplasmic 2 [K05692]
140476837: actin-3-like [K05692]
140476838: actin, non-muscle 6.2 [K05692]
140476839: actin, non-muscle 6.2-like [K05692]
140476840: actin, non-muscle 6.2-like [K05692]
140476998: actin, cytoplasmic 2-like [K05692]
140476999: actin, cytoplasmic type 5-like [K05692]
140477000: actin, cytoplasmic-like [K05692]
ptprfa (140480017): receptor-type tyrosine-protein phosphatase F [K05695; EC 3.1.3.48]
140454623: alpha-actinin-1-like isoform X1 [K05699]
actn1 (140476482): (RefSeq) alpha-actinin-1 isoform X1 [K05699]
140484676: vinculin isoform X1 [K05700]
tjp1a (140458344): (RefSeq) tight junction protein 1 isoform X1 [K05701]
afdna (140483161): afadin [K05702]
140462935: tyrosine-protein kinase Src [K05704; EC 2.7.10.2]
140480764: integrin beta-1-like isoform X1 [K05719]
140480767: integrin beta-1-like [K05719]
140476938: focal adhesion kinase 1 [K05725; EC 2.7.10.2]
bcar1 (140453054): breast cancer anti-estrogen resistance 1 [K05726]
csk (140458440): C-terminal Src kinase [K05728; EC 2.7.10.4]
140495989: p21-activated kinase 3 [K05733; EC 2.7.11.1]
140483308: p21-activated kinase 5 [K05736; EC 2.7.11.1]
git1 (140491494): G protein-coupled receptor kinase interactor 1 [K05737]
arpc5lb (140469373): (RefSeq) actin related protein 2\/3 complex, subunit 5-like, b [K05754]
140479788: actin-related protein 2\/3 complex subunit 5-like [K05754]
140483671: actin-related protein 2\/3 complex subunit 4 isoform X1 [K05755]
arpc3 (140487989): (RefSeq) actin-related protein 2\/3 complex subunit 3 [K05756]
arpc1b (140464354): (RefSeq) actin-related protein 2\/3 complex subunit 1B [K05757]
140464355: actin-related protein 2\/3 complex subunit 1A-B [K05757]
arpc2 (140482499): (RefSeq) actin-related protein 2\/3 complex subunit 2 [K05758]
140468571: paxillin [K05760]
140481367: radixin [K05762]
msna (140495942): (RefSeq) moesin a [K05762]
lyn (140477165): tyrosine-protein kinase Lyn [K05854; EC 2.7.10.2]
140453351: lymphocyte cell-specific protein tyrosine kinase [K05856; EC 2.7.10.2]
plcg2 (140496340): phosphatidylinositol phospholipase C, gamma-2 [K05859; EC 3.1.4.11]
prkci (140478757): atypical protein kinase C iota type [K06069; EC 2.7.11.13]
nectin1b (140494238): (RefSeq) nectin 1b isoform X1 [K06081]
140481559: F-box protein 20 [K06084]
140468167: synovial sarcoma, X breakpoint 2 interacting protein [K06085]
ssx2ipa (140480134): synovial sarcoma, X breakpoint 2 interacting protein [K06085]
140484571: sorbin and SH3 domain containing protein 1 [K06086]
140468593: junctional adhesion molecule A-like [K06089]
140468596: junctional adhesion molecule A-like isoform X1 [K06089]
140487612: multiple PDZ domain protein [K06095]
tjp2a (140489170): tight junction protein 2 [K06098]
caska (140486255): (RefSeq) peripheral plasma membrane protein CASK isoform X1 [K06103; EC 2.7.11.1]
sptan1 (140469453): (RefSeq) spectrin alpha chain, non-erythrocytic 1 isoform X1 [K06114]
140454472: spectrin beta chain, non-erythrocytic 1-like [K06115]
140476474: spectrin beta chain, non-erythrocytic 1-like isoform X1 [K06115]
sptbn5 (140476572): (RefSeq) spectrin beta chain, non-erythrocytic 5 isoform X1 [K06115]
sptbn1 (140483030): (RefSeq) spectrin beta chain, non-erythrocytic 1 isoform X1 [K06115]
140464457: 3-phosphoinositide dependent protein kinase-1 [K06276; EC 2.7.11.1]
140485910: T-cell surface antigen CD2-like [K06449]
itgb2 (140481883): (RefSeq) integrin beta-2 isoform X1 [K06464]
itga4 (140482111): (RefSeq) integrin alpha-4 [K06483]
140471350: LOW QUALITY PROTEIN: integrin alpha-5-like [K06484]
140486503: neural cell adhesion molecule 2-like isoform X1 [K06491]
ncam1a (140494147): (RefSeq) neural cell adhesion molecule 1a isoform X1 [K06491]
140465914: integrin beta-3-like [K06493]
140455130: SLAM family member 9-like isoform X1 [K06511]
140478516: CD48 antigen-like [K06511]
140479058: SLAM family member 5-like isoform X1 [K06511]
140458840: nectin-1-like [K06531]
140458846: nectin-1-like isoform X1 [K06531]
140459011: nectin-1-like [K06531]
140467901: uncharacterized protein isoform X1 [K06563]
140467904: CD209 antigen-like protein C [K06563]
140467906: uncharacterized protein [K06563]
cd226 (140477199): (RefSeq) CD226 antigen isoform X1 [K06567]
140481634: nectin-3-like [K06592]
140468487: poliovirus receptor-related 4 [K06593]
abl1 (140469443): abelson tyrosine-protein kinase 1 [K06619; EC 2.7.10.2]
nrp1a (140480768): (RefSeq) neuropilin-1a isoform X1 [K06724]
140486500: junctional adhesion molecule B-like [K06735]
140476719: cadherin-2-like [K06736]
robo1 (140486526): roundabout, axon guidance receptor 1 [K06753]
robo3 (140494112): roundabout, axon guidance receptor 3 [K06755]
nrcama (140458237): neuronal cell adhesion molecule [K06756]
nfasca (140467456): neurofascin [K06757]
cntn1b (140458238): contactin 1 [K06759]
dcc (140479866): deleted in colorectal carcinoma [K06765]
140468592: myelin protein zero [K06770]
140459026: myelin-associated glycoprotein-like [K06771]
140494541: receptor-type tyrosine-protein phosphatase S [K06778; EC 3.1.3.48]
140494157: cell adhesion molecule 1 [K06781]
cadm4 (140458865): cell adhesion molecule 4 [K06783]
jam3b (140494136): junctional adhesion molecule 3 [K06785]
140486472: junctional adhesion molecule 4 [K06786]
140494115: endothelial cell adhesion molecule [K06787]
cxadr (140486507): coxsackievirus and adenovirus receptor [K06788]
clmpa (140494131): adipocyte-specific adhesion molecule [K06789]
plxna4 (140466981): plexin A [K06820]
plxna2 (140467322): plexin A [K06820]
140483586: plexin A [K06820]
140463354: slit 1 [K06838]
slit2 (140466147): slit 2 [K06839]
foxo1a (140481253): forkhead box protein O1 [K07201]
ptpn11b (140486953): tyrosine-protein phosphatase non-receptor type 11 [K07293; EC 3.1.3.48]
ptpn11a (140488130): tyrosine-protein phosphatase non-receptor type 11 [K07293; EC 3.1.3.48]
140479059: NCK adaptor protein 1 [K07365]
140467257: tubulin alpha chain, testis-specific-like isoform X1 [K07374]
140470069: tubulin alpha-3 chain-like [K07374]
140470128: tubulin alpha-1C chain-like [K07374]
140470135: tubulin alpha chain-like [K07374]
140470136: tubulin alpha-3 chain-like [K07374]
140471116: tubulin alpha-1C chain [K07374]
140471211: tubulin alpha chain [K07374]
140471212: tubulin alpha-1A chain [K07374]
140471292: tubulin alpha chain [K07374]
140472451: tubulin alpha chain-like [K07374]
140472800: tubulin alpha chain-like [K07374]
140481812: tubulin alpha-3 chain-like [K07374]
140482452: tubulin alpha chain [K07374]
140482453: tubulin alpha-1D chain-like [K07374]
140482454: tubulin alpha-1D chain [K07374]
140482455: tubulin alpha-4A chain-like [K07374]
140482458: tubulin alpha-1D chain-like [K07374]
140455191: tubulin beta chain [K07375]
140463113: tubulin beta-4 chain-like [K07375]
140463148: tubulin beta chain-like [K07375]
140464887: tubulin beta-2A chain isoform X1 [K07375]
140469608: tubulin beta-4B chain-like [K07375]
140469609: tubulin beta-4 chain-like isoform X1 [K07375]
140469640: tubulin beta chain-like [K07375]
140469642: tubulin beta-4B chain-like isoform X1 [K07375]
140476906: tubulin beta-5 chain-like [K07375]
140496400: tubulin beta-3 chain [K07375]
nlgn1 (140478944): neuroligin [K07378]
nlgn4xa (140481142): neuroligin [K07378]
140492575: neuroligin [K07378]
nlgn3a (140495906): neuroligin [K07378]
cntnap1 (140465608): contactin associated protein 1 [K07379]
140459648: netrin receptor unc-5 [K07521]
unc5b (140484747): netrin receptor unc-5 [K07521]
140485579: netrin receptor unc-5 [K07521]
unc5a (140492113): netrin receptor unc-5 [K07521]
140493786: netrin-G1 ligand [K07523]
140457851: Ras-related protein Rap-1B [K07836]
140486353: SH2 domain-containing protein 1B-like [K07989]
sh2d1aa (140495957): SH2 domain-containing protein 1A [K07990]
ezrb (140483120): (RefSeq) ezrin b [K08007]
rapgef2b (140485754): Rap guanine nucleotide exchange factor 2 [K08018]
140492006: Rap guanine nucleotide exchange factor 6 [K08020]
140458182: receptor-type tyrosine-protein phosphatase zeta [K08114; EC 3.1.3.48]
140480385: triple functional domain protein [K08810; EC 2.7.11.1]
140485944: ankyrin-2-like isoform X1 [K09255]
ank3b (140463632): (RefSeq) ankyrin-3 isoform X1 [K09259]
140463907: myosin-10 isoform X1 [K10352]
myh11b (140464714): (RefSeq) myosin-11 isoform X1 [K10352]
140489198: myosin-9-like isoform X1 [K10352]
140487871: dynein light chain 2, cytoplasmic-like [K10418]
140491513: dynein light chain 2, cytoplasmic [K10418]
140471106: myosin light polypeptide 6-like isoform X1 [K12751]
140462941: myosin regulatory light polypeptide 9 [K12755]
140477096: myosin regulatory light chain 2, smooth muscle minor isoform-like [K12757]
cd2ap (140462983): CD2-associated protein [K13738]
rims1a (140463606): regulating synaptic membrane exocytosis protein 1 [K15291]
140458142: ELKS/RAB6-interacting/CAST family member 1 [K16072]
lrrc4ba (140489328): netrin-G3 ligand [K16360]
140493994: uncharacterized protein [K16361]
gldn (140468959): gliomedin [K16364]
iqgap1 (140458393): (RefSeq) ras GTPase-activating-like protein IQGAP1 [K16848]
140483352: actin-related protein 2 [K17260]
prkcq (140467004): novel protein kinase C theta type [K18052; EC 2.7.11.13]
140479349: podocin [K18268]
140480815: actin-related protein 3B isoform X1 [K18584]
140482334: actin-related protein 3 isoform X1 [K18584]
pmp22b (140463896): peripheral myelin protein 22 [K19289]
prkcba (140464278): classical protein kinase C beta type [K19662; EC 2.7.11.13]
mtss2b (140453167): metastasis suppressor protein 1 [K20128]
mtss1 (140462794): metastasis suppressor protein 1 [K20128]
140477240: metastasis suppressor protein 1 [K20128]
grip1 (140457858): glutamate receptor-interacting protein [K20251]
grip2b (140483895): glutamate receptor-interacting protein [K20251]
140463836: CASK-interacting protein [K21952]
caskin1 (140464601): CASK-interacting protein [K21952]
140458268: actin nucleation-promoting factor WASL-like isoform X1 [K23612]
140457050: spectrin beta chain, non-erythrocytic 1-like isoform X1 [K23932]
epb41l2 (140462796): band 4.1-like protein 1/2/3 [K23961]
140462946: band 4.1-like protein 1/2/3 [K23961]
140477422: band 4.1-like protein 1/2/3 [K23961]
140465805: MAGUK p55 subfamily member 3 [K24049]
140481542: SLIT and NTRK-like protein 1 [K25832]
slitrk2 (140496080): SLIT and NTRK-like protein 2 [K25833]
slitrk3a (140478977): SLIT and NTRK-like protein 3 [K25834]
slitrk6 (140481541): SLIT and NTRK-like protein 6 [K25837]
ppfia2 (140457882): liprin-alpha [K26226]
ppfia4 (140467151): liprin-alpha [K26226]
ppfia3 (140489353): liprin-alpha [K26226]
140493853: liprin-alpha [K26226]
140480429: MAGUK p55 subfamily member 6 [K28619]
